Organism: Pelodiscus sinensis. Proteins placed by automatic annotation (unreviewed entries).

Member: glycine hydroxymethyltransferase (EC 2.1.2.1). Genes: ENSPSIG00000015965.1 (K7GCJ8)
  (6R)-5,10-methylene-5,6,7,8-tetrahydrofolate + glycine + H2O = (6S)-5,6,7,8-tetrahydrofolate + L-serine [RHEA:15481]
Member: methylenetetrahydrofolate reductase (NADPH) (EC 1.5.1.53); methylenetetrahydrofolate reductase [NAD(P)H] (EC 1.5.1.20). Genes: ENSPSIG00000008443.1 (K7FMS5)
  (6S)-5-methyl-5,6,7,8-tetrahydrofolate + NADP(+) = (6R)-5,10-methylene-5,6,7,8-tetrahydrofolate + NADPH + H(+) [RHEA:19817]
Member: formate--tetrahydrofolate ligase (EC 6.3.4.3). Genes: ENSPSIG00000018016.1 (K7GJE5)
  (6S)-5,6,7,8-tetrahydrofolate + formate + ATP = (6R)-10-formyltetrahydrofolate + ADP + phosphate [RHEA:20221]
Member: methenyltetrahydrofolate cyclohydrolase (EC 3.5.4.9); formate--tetrahydrofolate ligase (EC 6.3.4.3). Genes: ENSPSIG00000003368.1 (K7F686)
  (6R)-5,10-methenyltetrahydrofolate + H2O = (6R)-10-formyltetrahydrofolate + H(+) [RHEA:23700]
  (6S)-5,6,7,8-tetrahydrofolate + formate + ATP = (6R)-10-formyltetrahydrofolate + ADP + phosphate [RHEA:20221]
Other members. Genes: ENSPSIG00000018016.1 (K7GJF6)

Pathway: tetrahydrofolate interconversion (one-carbon metabolism) in Pelodiscus sinensis.
